# Peroxisome - Ornithinimicrobium faecis
KEGG pathway ofa04146
Organism: Ornithinimicrobium faecis (Prokaryotes > Bacteria > Actinomycetota > Ornithinimicrobium)
Projected from a reference pathway through KEGG orthologs, so not all of it need apply to this organism.
Class: Cellular Processes > Transport and catabolism

[Genes]
- NF556_14300: NADP-dependent isocitrate dehydrogenase [K00031; EC 1.1.1.42]
- NF556_04240: acyl-CoA dehydrogenase family protein [K00232; EC 1.3.3.6]
- NF556_03850: hydroxymethylglutaryl-CoA lyase [K01640; EC 4.1.3.4]
- NF556_07675: hydroxymethylglutaryl-CoA lyase [K01640; EC 4.1.3.4]
- NF556_03245: long-chain fatty acid--CoA ligase [K01897; EC 6.2.1.3]
- NF556_05860: AMP-binding protein [K01897; EC 6.2.1.3]
- NF556_08485: AMP-dependent synthetase/ligase [K01897; EC 6.2.1.3]
- NF556_12980: long-chain fatty acid--CoA ligase [K01897; EC 6.2.1.3]
- nudC (NF556_05215): (GenBank) NAD(+) diphosphatase [K03426; EC 3.6.1.22]
- NF556_02635: catalase [K03781; EC 1.11.1.6]
- NF556_18015: superoxide dismutase [K04564; EC 1.15.1.1]
